# Tyrosine metabolism - Psilocybe cubensis (magic mushroom)
KEGG pathway pcub00350
Organism: Psilocybe cubensis (magic mushroom) (Eukaryotes > Fungi > Basidiomycetes > Agaricomycetes)
Derived from the reference map by orthology, which does not show that the pathway is active here.
Only part of this genome's gene assignments is listed here.
Class: Metabolism > Amino acid metabolism

Catecholamine biosynthesis, tyrosine => dopamine => noradrenaline => adrenaline (module M00042, partly present):
1) L-Tyrosine => 3,4-Dihydroxy-L-phenylalanine. L-Tyrosine + Oxygen <=> 3,4-Dihydroxy-L-phenylalanine + H2O (R00731, EC 1.14.18.1). Catalysed by tyrosinase: JR316_0009949.
2) 3,4-Dihydroxy-L-phenylalanine => Dopamine. 3,4-Dihydroxy-L-phenylalanine <=> Dopamine + CO2 (R02080, EC 4.1.1.28). Catalysed by aromatic-L-amino-acid/L-tryptophan decarboxylase: JR316_0002046.
3) Dopamine => L-Noradrenaline. Reaction R02535.
4) L-Noradrenaline => L-Adrenaline. Reaction R02533.

Further reactions:
- L-Tyrosine <=> 3-(4-Hydroxyphenyl)pyruvate. L-Tyrosine + 2-Oxoglutarate <=> 3-(4-Hydroxyphenyl)pyruvate + L-Glutamate (R00734, EC 2.6.1.1, 2.6.1.5, 2.6.1.57, 2.6.1.9). Catalysed by histidinol-phosphate aminotransferase: JR316_0009981; aromatic amino acid aminotransferase I / 2-aminoadipate transaminase: JR316_0005155; aspartate aminotransferase, cytoplasmic: JR316_0003721; aspartate aminotransferase, mitochondrial: JR316_0000950.
- Homogentisate => 4-Maleylacetoacetate. Homogentisate + Oxygen <=> 4-Maleylacetoacetate (R02519, EC 1.13.11.5). Catalysed by homogentisate 1,2-dioxygenase: JR316_0006345.
- 5,6-Dihydroxyindole => Indole-5,6-quinone. 2 5,6-Dihydroxyindole + Oxygen <=> 2 Indole-5,6-quinone + 2 H2O (R04884, EC 1.14.18.1). Catalysed by tyrosinase: JR316_0009949.
- L-Tyrosine => Tyramine. L-Tyrosine <=> Tyramine + CO2 (R00736, EC 4.1.1.28). Catalysed by aromatic-L-amino-acid/L-tryptophan decarboxylase: JR316_0002046.
- 3-Fumarylpyruvate => Pyruvate + Fumarate. 3-Fumarylpyruvate + H2O <=> Fumarate + Pyruvate (R01085, EC 3.7.1.5). Catalysed by acylpyruvate hydrolase: JR316_0003950.
- L-Tyrosine => Dopaquinone. 3,4-Dihydroxy-L-phenylalanine + L-Tyrosine + Oxygen <=> Dopaquinone + 3,4-Dihydroxy-L-phenylalanine + H2O (R02078, EC 1.14.18.1). Catalysed by tyrosinase: JR316_0009949.
- 2,4-Dihydroxyhept-2-enedioate => Succinate semialdehyde. Succinate semialdehyde + Pyruvate <=> 2,4-Dihydroxyhept-2-enedioate (R01647, EC 4.1.2.52). Catalysed by 4-hydroxy-2-oxoheptanedioate aldolase: JR316_0010292.
- Succinate semialdehyde => Succinate. Succinate semialdehyde + NAD+ + H2O <=> Succinate + NADH + H+ (R00713, EC 1.2.1.16). Catalysed by succinate-semialdehyde dehydrogenase / glutarate-semialdehyde dehydrogenase: JR316_0004395.
- Succinate semialdehyde => Succinate. Succinate semialdehyde + NADP+ + H2O <=> Succinate + NADPH + H+ (R00714, EC 1.2.1.16, 1.2.1.79). Catalysed by succinate-semialdehyde dehydrogenase / glutarate-semialdehyde dehydrogenase: JR316_0004395.
- 3,4-Dihydroxyphenylethyleneglycol <=> 3,4-Dihydroxymandelaldehyde. 3,4-Dihydroxyphenylethyleneglycol + NAD+ <=> 3,4-Dihydroxymandelaldehyde + NADH + H+ (R04880, EC 1.1.1.1). Catalysed by S-(hydroxymethyl)glutathione dehydrogenase / alcohol dehydrogenase: JR316_0004541; alcohol dehydrogenase, propanol-preferring: JR316_0008859.
